Gxylt2
Organism: Mus musculus (translated from human by orthology)
Identifier: Q810K9
Protein name: Glucoside xylosyltransferase 2

Regulation collected from pathway and interaction resources:
Ar (Androgen receptor) regulates transcription of Gxylt2 [HTRIdb; PMID 20610535]